Urea degradation in Acinetobacter indicus CIP 110367

Class: Nitrogen metabolism. Proteins placed by automatic annotation (unreviewed entries).

Sub-pathway: CO(2) and NH(3) from urea (urease route)
Step 1 of 1: urease (EC 3.5.1.5). Genes: ureA (P253_01359, V2U3I1), ureB (P253_01358, V2UDZ1), ureC (P253_01357, V2UJD2)
  urea + 2 H2O + H(+) = hydrogencarbonate + 2 NH4(+) [RHEA:20557]
